One subsystem of EMBL GEMs Acinetobacter qingfengensis ANC 4671, a genome-scale metabolic model of Acinetobacter qingfengensis ANC 4671: 127 reactions and 109 genes.
The model file names no subsystems; reactions are grouped by the subsystem or pathway that their identifiers have in BiGG, VMH, KEGG or MetaCyc, so a group may be only a fragment of its pathway.

1. 4-aminobenzoate synthase, EC 4.1.3.38
   4-amino-4-deoxychorismate -> 4-Aminobenzoate + H+ + Pyruvate  (cytosol)
   Genes: WP_070068964.1 or WP_070068965.1

2. Dihydropteroate synthase, EC 2.5.1.15
   4-Aminobenzoate + 6-hydroxymethyl-dihydropterin pyrophosphate -> Dihydropteroate + Diphosphate  (cytosol)
   Genes: WP_070069164.1

3. Dihydrofolate synthase, EC 6.3.2.17
   ATP + Dihydropteroate + L-Glutamate -> ADP + 7,8-Dihydrofolate + H+ + Phosphate  (cytosol)
   Genes: WP_070070954.1

4. Dihydrofolate reductase, EC 1.5.1.3
   7,8-Dihydrofolate + H+ + NADPH <-> NADP+ + 5,6,7,8-Tetrahydrofolate  (cytosol)
   Genes: WP_070069018.1

5. 1-deoxy-D-xylulose 5-phosphate synthase, EC 2.2.1.7
   Glyceraldehyde 3-phosphate + H+ + Pyruvate -> CO2 + 1-deoxy-D-xylulose 5-phosphate  (cytosol)
   Genes: WP_070068577.1

6. 1-deoxy-D-xylulose reductoisomerase, EC 1.1.1.267
   1-deoxy-D-xylulose 5-phosphate + H+ + NADPH -> 2-C-methyl-D-erythritol 4-phosphate + NADP+  (cytosol)
   Genes: WP_070068942.1

7. 2-C-methyl-D-erythritol 4-phosphate cytidylyltransferase, EC 2.7.7.60
   2-C-methyl-D-erythritol 4-phosphate + CTP + H+ -> 4-(cytidine 5'-diphospho)-2-C-methyl-D-erythritol + Diphosphate  (cytosol)
   Genes: WP_070070782.1

8. 4-(cytidine 5'-diphospho)-2-C-methyl-D-erythritol kinase, EC 2.7.1.148
   4-(cytidine 5'-diphospho)-2-C-methyl-D-erythritol + ATP -> 2-phospho-4-(cytidine 5'-diphospho)-2-C-methyl-D-erythritol + ADP + H+  (cytosol)
   Genes: WP_070068458.1

9. 2-C-methyl-D-erythritol 2,4-cyclodiphosphate synthase, EC 4.6.1.12
   2-phospho-4-(cytidine 5'-diphospho)-2-C-methyl-D-erythritol -> 2-C-methyl-D-erythritol 2,4-cyclodiphosphate + CMP  (cytosol)
   Genes: WP_070069932.1

10. 2C-methyl-D-erythritol 2,4 cyclodiphosphate dehydratase
   2-C-methyl-D-erythritol 2,4-cyclodiphosphate + NADH -> 1-hydroxy-2-methyl-2-(E)-butenyl 4-diphosphate + H2O + NAD+  (cytosol)
   Genes: WP_070070678.1

11. 1-hydroxy-2-methyl-2-(E)-butenyl 4-diphosphate reductase (dmpp), EC 1.17.1.2
   H+ + 1-hydroxy-2-methyl-2-(E)-butenyl 4-diphosphate + NADH -> Dimethylallyl diphosphate + H2O + NAD+  (cytosol)
   Genes: WP_070070124.1

12. Dimethylallyltranstransferase, EC 2.5.1.1
   Dimethylallyl diphosphate + Isopentenyl diphosphate -> Geranyl diphosphate + Diphosphate  (cytosol)
   Genes: WP_070068405.1

13. Geranyltranstransferase, EC 2.5.1.10
   Geranyl diphosphate + Isopentenyl diphosphate -> Farnesyl diphosphate + Diphosphate  (cytosol)
   Genes: WP_070068405.1

14. Heme O synthase, EC 2.5.1.-
   Farnesyl diphosphate + H2O + Protoheme -> Heme O + Diphosphate  (cytosol)
   Genes: WP_070069138.1

15. Octaprenyl pyrophosphate synthase, EC 2.5.1.90
   Farnesyl diphosphate + 5 Isopentenyl diphosphate -> All-trans-Octaprenyl diphosphate + 5 Diphosphate  (cytosol)
   Genes: WP_070068368.1

16. 1,4-dihydroxy-2-naphthoate octaprenyltransferase
   1,4-Dihydroxy-2-naphthoate + All-trans-Octaprenyl diphosphate -> 2-Demethylmenaquinone 8 + CO2 + H+ + Diphosphate  (cytosol)

17. S-adenosylmethione:2-demethylmenaquinone methyltransferase
   2-Demethylmenaquinone 8 + S-Adenosyl-L-methionine -> S-Adenosyl-L-homocysteine + H+ + Menaquinone 8  (cytosol)
   Genes: WP_070068685.1 or WP_070069044.1

18. L-aspartate oxidase
   L-Aspartate + Menaquinone 8 -> H+ + Iminoaspartate + Menaquinol 8  (cytosol)
   Genes: WP_070068422.1

19. Quinolinate synthase, EC 2.5.1.72
   Dihydroxyacetone phosphate + Iminoaspartate -> 2 H2O + Phosphate + Quinolinate  (cytosol)
   Genes: WP_070069750.1

20. Nicotinate-nucleotide diphosphorylase (carboxylating), EC 2.4.2.19
   2 H+ + 5-Phospho-alpha-D-ribose 1-diphosphate + Quinolinate -> CO2 + Nicotinate D-ribonucleotide + Diphosphate  (cytosol)
   Genes: WP_070070279.1

21. Hydroxybenzoate octaprenyltransferase, EC 2.5.1.39
   4-Hydroxybenzoate + All-trans-Octaprenyl diphosphate -> 3-Octaprenyl-4-hydroxybenzoate + Diphosphate  (cytosol)
   Genes: WP_070068832.1

22. Octaprenyl-hydroxybenzoate decarboxylase, EC 4.1.1.98
   3-Octaprenyl-4-hydroxybenzoate + H+ -> 2-Octaprenylphenol + CO2  (cytosol)

23. 2-Octaprenylphenol hydroxylase
   2-Octaprenylphenol + 0.5 O2 -> 2-Octaprenyl-6-hydroxyphenol  (cytosol)
   Genes: WP_070069045.1

24. Undecaprenyl diphosphate synthase, EC 2.5.1, 2.5.1.31, 2.5.1.
   Farnesyl diphosphate + 8 Isopentenyl diphosphate -> 8 Diphosphate + Undecaprenyl diphosphate  (cytosol)
   Genes: WP_081409149.1

25. 1-hydroxy-2-methyl-2-(E)-butenyl 4-diphosphate reductase (ipdp), EC 1.17.1.2
   H+ + 1-hydroxy-2-methyl-2-(E)-butenyl 4-diphosphate + NADH -> H2O + Isopentenyl diphosphate + NAD+  (cytosol)
   Genes: WP_070070124.1 or WP_070071006.1

26. Pyridoxine 5'-phosphate synthase
   1-deoxy-D-xylulose 5-phosphate + NAD+ + O-Phospho-4-hydroxy-L-threonine -> CO2 + H+ + 2 H2O + NADH + Pyridoxine 5'-phosphate + Phosphate  (cytosol)
   Genes: WP_070069183.1 and WP_081409121.1

27. Pyridoxine 5'-phosphate oxidase, EC 1.4.3.5
   O2 + Pyridoxine 5'-phosphate -> Hydrogen peroxide + Pyridoxal 5'-phosphate  (cytosol)
   Genes: WP_070069882.1 or WP_070071071.1

28. D-alanine transaminase
   D-Alanine + Pyridoxal 5'-phosphate -> Pyridoxamine 5'-phosphate + Pyruvate  (cytosol)
   Genes: WP_070068669.1

29. Pyridoxamine 5'-phosphate oxidase, EC 1.4.3.5
   H2O + O2 + Pyridoxamine 5'-phosphate -> Hydrogen peroxide + Ammonium + Pyridoxal 5'-phosphate  (cytosol)
   Genes: WP_070069882.1 or WP_070071071.1

30. Alanine transaminase
   L-Alanine + Pyridoxal 5'-phosphate -> Pyridoxamine 5'-phosphate + Pyruvate  (cytosol)
   Genes: WP_070068669.1

31. Thiazole phosphate synthesis
   ATP + Dehydroglycine + 1-deoxy-D-xylulose 5-phosphate + H+ + IscS with bound sulfur + NADPH -> 4-Methyl-5-(2-phosphoethyl)-thiazole + AMP + CO2 + 2 H2O + IscS sulfur acceptor protein + NADP+ + Diphosphate  (cytosol)

32. Thiamine-phosphate diphosphorylase, EC 2.5.1.3
   2-Methyl-4-amino-5-hydroxymethylpyrimidine diphosphate + 4-Methyl-5-(2-phosphoethyl)-thiazole + H+ -> Diphosphate + Thiamin monophosphate  (cytosol)
   Genes: WP_070070067.1

33. Thiamine-phosphate kinase, EC 2.7.4.16
   ATP + Thiamin monophosphate -> ADP + Thiamine diphosphate  (cytosol)
   Genes: WP_070070202.1

34. Thiamin pyrophosphatase, EC 3.6.1.15
   H2O + Thiamine diphosphate -> H+ + Phosphate + Thiamin monophosphate  (cytosol)
   Genes: WP_070069901.1

35. Acidphosphatase, EC 3.1.3.2
   2 H2O + Thiamine diphosphate -> H+ + 2 Phosphate + Thiamin  (cytosol)

36. ISC Cysteine desulfuration
   L-Cysteine + IscS sulfur acceptor protein -> L-Alanine + IscS with bound sulfur  (cytosol)
   Genes: WP_070069937.1

37. ISC [2Fe-2S] regeneration
   [2Fe-1S] desulfurated iron-sulfur cluster + IscS with bound sulfur + IscU scaffold protein -> 4 H+ + IscS sulfur acceptor protein + IscU with bound [2Fe-2S] cluster  (cytosol)
   Genes: WP_070069937.1 and WP_070069938.1

38. ISC [2Fe-2S] Synthesis II
   FADH2 + 2 Fe2+ + 2 IscS with bound sulfur + IscU with bound [2Fe-2S] cluster -> FAD + 6 H+ + 2 IscS sulfur acceptor protein + IscU with two bound [2Fe-2S] clusters  (cytosol)

39. ISC [4Fe-4S] Reduction
   FADH2 + 2 H+ + IscU with two bound [2Fe-2S] clusters -> FAD + IscU with bound [4Fe-4S] cluster  (cytosol)
   Genes: WP_070069938.1

40. ISC [4Fe-4S] Transfer
   4 H+ + IscU with bound [4Fe-4S] cluster -> [4Fe-4S] iron-sulfur cluster + IscU scaffold protein  (cytosol)
   Genes: WP_070069938.1 and WP_070069939.1

41. Lipoate synthase
   [4Fe-4S] iron-sulfur cluster + 2 S-Adenosyl-L-methionine + H+ + NAD+ + Octanoate (protein bound) -> [2Fe-2S] iron-sulfur cluster + 2 5'-Deoxyadenosine + 2 Fe2+ + Lipoate (protein bound) + 2 L-Methionine + NADH  (cytosol)
   Genes: WP_070068852.1

42. Biotin synthase
   [2Fe-2S] iron-sulfur cluster + S-Adenosyl-L-methionine + Dethiobiotin -> [2Fe-1S] desulfurated iron-sulfur cluster + Biotin + 5'-Deoxyadenosine + H+ + L-Methionine  (cytosol)
   Genes: WP_070070247.1

43. Biotin synthase, EC 2.8.1.6
   Dethiobiotin + 2 Sulfur <-> Biotin + Hydrogen sulfide  (cytosol)

44. 5'-deoxyadenosine nuclosidase
   5'-Deoxyadenosine + H2O -> 5'-deoxyribose + Adenine  (cytosol)
   Genes: WP_070068891.1

45. Ferrochelatase, EC 4.99.1.1
   Fe2+ + Protoporphyrin -> 2 H+ + Protoheme  (cytosol)
   Genes: WP_070070740.1

46. Sirohydrochlorin ferrochelatase, EC 4.99.1.4
   Fe2+ + Sirohydrochlorin -> 3 H+ + Siroheme  (cytosol)
   Genes: WP_070068361.1

47. ISC [2Fe-2S] Transfer
   4 H+ + IscU with bound [2Fe-2S] cluster -> [2Fe-2S] iron-sulfur cluster + IscU scaffold protein  (cytosol)
   Genes: WP_070069938.1 and WP_070069939.1

48. S-adenosylmethione:2-demthylmenaquinole methyltransferase (menaquinone 8), EC 2.1.1.163
   2-Demethylmenaquinol 8 + S-Adenosyl-L-methionine -> S-Adenosyl-L-homocysteine + H+ + Menaquinol 8  (cytosol)
   Genes: WP_070069044.1

49. 4-amino-2-methyl-5-phosphomethylpyrimidine synthetase
   5-amino-1-(5-phospho-D-ribosyl)imidazole + H2O + NAD+ -> 4-Amino-2-methyl-5-phosphomethylpyrimidine + 2 Formate + 3 H+ + NADH  (cytosol)
   Genes: WP_070070207.1

50. Phosphomethylpyrimidine kinase, EC 2.7.4.7
   4-Amino-2-methyl-5-phosphomethylpyrimidine + ATP -> 2-Methyl-4-amino-5-hydroxymethylpyrimidine diphosphate + ADP  (cytosol)
   Genes: WP_070069455.1 or WP_070070067.1

51. 2-Methyl-4-amino-5-hydroxymethylpyrimidine diphosphatase
   2-Methyl-4-amino-5-hydroxymethylpyrimidine diphosphate + H2O -> 4-Amino-2-methyl-5-phosphomethylpyrimidine + H+ + Phosphate  (cytosol)
   Genes: WP_070069901.1

52. Aspartate 1-decarboxylase, EC 4.1.1.15
   L-Aspartate + H+ -> Beta-Alanine + CO2  (cytosol)
   Genes: WP_070068462.1 or WP_070069905.1

53. Pantothenate synthase, EC 6.3.2.1
   Beta-Alanine + ATP + (R)-Pantoate -> AMP + H+ + (R)-Pantothenate + Diphosphate  (cytosol)
   Genes: WP_070070935.1

54. Pantothenate kinase, EC 2.7.1.33
   ATP + (R)-Pantothenate -> D-4'-Phosphopantothenate + ADP + H+  (cytosol)
   Genes: WP_070069474.1

55. Phosphopantothenate-cysteine ligase, EC 6.3.2.5
   D-4'-Phosphopantothenate + CTP + L-Cysteine -> N-((R)-4-Phosphopantothenoyl)-L-cysteine + CMP + H+ + Diphosphate  (cytosol)
   Genes: WP_070068572.1

56. Phosphopantothenoylcysteine decarboxylase, EC 4.1.1.36
   N-((R)-4-Phosphopantothenoyl)-L-cysteine + H+ -> CO2 + Pantetheine 4'-phosphate  (cytosol)
   Genes: WP_070068572.1

57. Pantetheine-phosphate adenylyltransferase, EC 2.7.7.3
   ATP + H+ + Pantetheine 4'-phosphate -> Dephospho-CoA + Diphosphate  (cytosol)
   Genes: WP_070068597.1

58. Dephospho-CoA kinase, EC 2.7.1.24
   ATP + Dephospho-CoA -> ADP + CoA + H+  (cytosol)
   Genes: WP_070069071.1

59. L-aspartate oxidase
   L-Aspartate + Ubiquinone-8 -> H+ + Iminoaspartate + Ubiquinol-8  (cytosol)
   Genes: WP_070068422.1

60. L-aspartate oxidase, EC 1.5.99
   L-Aspartate + Fumarate -> H+ + Iminoaspartate + Succinate  (cytosol)
   Genes: WP_070068422.1

61. L-aspartate oxidase, EC 1.4.3.16
   L-Aspartate + O2 -> H+ + Hydrogen peroxide + Iminoaspartate  (cytosol)
   Genes: WP_070068422.1

62. Biotin synthase (ala-L producing)
   L-Cysteine + Dethiobiotin -> L-Alanine + Biotin + 2 H+  (cytosol)
   Genes: WP_070070247.1

63. Biotin synthase, EC 2.8.1.6
   S-Adenosyl-L-methionine + Dethiobiotin + Sulfur -> Biotin + 5'-Deoxyadenosine + H+ + L-Methionine  (cytosol)
   Genes: WP_070070247.1

64. 3,4-Dihydroxy-2-butanone-4-phosphate synthase, EC 4.1.99.12
   D-Ribulose 5-phosphate -> 3,4-dihydroxy-2-butanone 4-phosphate + Formate + H+  (cytosol)
   Genes: WP_070068464.1 or WP_070068578.1 or WP_070070199.1

65. Riboflavin synthase, EC 2.5.1.78
   4-(1-D-Ribitylamino)-5-aminouracil + 3,4-dihydroxy-2-butanone 4-phosphate -> 6,7-Dimethyl-8-(1-D-ribityl)lumazine + 2 H2O + Phosphate  (cytosol)
   Genes: WP_070070200.1 or WP_070070262.1

66. Riboflavin synthase, EC 2.5.1.9
   2 6,7-Dimethyl-8-(1-D-ribityl)lumazine -> 4-(1-D-Ribitylamino)-5-aminouracil + Riboflavin  (cytosol)
   Genes: WP_070069364.1

67. Riboflavin kinase, EC 2.7.1.26
   ATP + Riboflavin -> ADP + FMN + H+  (cytosol)
   Genes: WP_070071124.1

68. FMN adenylyltransferase, EC 2.7.7.2
   ATP + FMN + H+ -> FAD + Diphosphate  (cytosol)
   Genes: WP_070071124.1

69. FMN reductase, EC 1.5.1.42
   FMN + H+ + NADH -> Reduced FMN + NAD+  (cytosol)
   Genes: WP_070069814.1 or WP_070070915.1

70. FMN reductase, EC 1.5.1.39
   FMN + H+ + NADPH -> Reduced FMN + NADP+  (cytosol)
   Genes: WP_070069814.1

71. Erythrose 4-phosphate dehydrogenase, EC 1.2.1.72
   D-Erythrose 4-phosphate + H2O + NAD+ <-> 4-Phospho-D-erythronate + 2 H+ + NADH  (cytosol)
   Genes: WP_070069240.1

72. Erythronate 4-phosphate (4per) dehydrogenase, EC 1.1.1.290
   4-Phospho-D-erythronate + NAD+ <-> H+ + NADH + 2-Oxo-3-hydroxy-4-phosphobutanoate  (cytosol)
   Genes: WP_070068763.1

73. O-Phospho-4-hydroxy-L-threonine:2-oxoglutarate aminotransferase, EC 2.6.1.52
   L-Glutamate + 2-Oxo-3-hydroxy-4-phosphobutanoate <-> 2-Oxoglutarate + O-Phospho-4-hydroxy-L-threonine  (cytosol)
   Genes: WP_070068444.1

74. FAD reductase, EC 1.5.1.45
   FAD + H+ + NADH -> FADH2 + NAD+  (cytosol)
   Genes: WP_070069888.1

75. GDP diphosphokinase, EC 2.7.6.5
   ATP + GDP -> AMP + H+ + Guanosine 3',5'-bis(diphosphate)  (cytosol)
   Genes: WP_070071009.1

76. Guanosine-3',5'-bis(diphosphate) 3'-diphosphatase, EC 3.1.7.2
   H2O + Guanosine 3',5'-bis(diphosphate) -> GDP + Diphosphate  (cytosol)
   Genes: WP_070070940.1 or WP_070071009.1

77. Gamma-glutamylcysteine synthetase, EC 6.3.2.2
   ATP + L-Cysteine + L-Glutamate -> ADP + Gamma-L-Glutamyl-L-cysteine + H+ + Phosphate  (cytosol)
   Genes: WP_070070187.1

78. Glutathione synthetase, EC 6.3.2.3
   ATP + Gamma-L-Glutamyl-L-cysteine + Glycine -> ADP + Reduced glutathione + H+ + Phosphate  (cytosol)
   Genes: WP_070070894.1

79. Formaldehyde glutathione ligase (spontaneous), EC 4.4.1.22
   Formaldehyde + Reduced glutathione <-> Hydroxymethylglutathione  (cytosol)
   Genes: none (spontaneous)

80. Formaldehyde dehydrogenase, EC 1.1.1, 1.1.1.284
   Hydroxymethylglutathione + NAD+ <-> S-Formylglutathione + H+ + NADH  (cytosol)
   Genes: WP_070069389.1

81. S-Formylglutathione hydralase, EC 3.1.2.12
   S-Formylglutathione + H2O -> Formate + Reduced glutathione + H+  (cytosol)
   Genes: WP_070069390.1

82. Glutathione oxidoreductase, EC 1.8.1.7
   Oxidized glutathione + H+ + NADPH <-> 2 Reduced glutathione + NADP+  (cytosol)
   Genes: WP_070068434.1

83. GTP cyclohydrolase I, EC 3.5.4.16
   GTP + H2O -> 2-Amino-4-hydroxy-6-(erythro-1,2,3-trihydroxypropyl)dihydropteridine triphosphate + Formate + H+  (cytosol)
   Genes: WP_070069595.1

84. Dihydroneopterin triphosphate pyrophosphatase, EC 3.6.1.67
   2-Amino-4-hydroxy-6-(erythro-1,2,3-trihydroxypropyl)dihydropteridine triphosphate + H2O -> Dihydroneopterin monophosphate + H+ + Diphosphate  (cytosol)
   Genes: WP_070068696.1 or WP_070068877.1 or WP_070070467.1

85. Dihydroneopterin monophosphate dephosphorylase, EC 3.6.1.-
   Dihydroneopterin monophosphate + H2O -> Dihydroneopterin + Phosphate  (cytosol)
   Genes: WP_070068463.1 or WP_070068696.1 or WP_070070467.1

86. Dihydroneopterin aldolase reversible, EC 4.1.2.25
   Dihydroneopterin <-> 6-hydroxymethyl dihydropterin + Glycolaldehyde  (cytosol)
   Genes: WP_070068647.1

87. 6-hydroxymethyl-dihydropterin pyrophosphokinase, EC 2.7.6.3
   6-hydroxymethyl dihydropterin + ATP -> 6-hydroxymethyl-dihydropterin pyrophosphate + AMP + H+  (cytosol)
   Genes: WP_070070937.1

88. GTP cyclohydrolase II (25drapp), EC 3.5.4.25
   GTP + 3 H2O -> 2,5-Diamino-6-(ribosylamino)-4-(3H)-pyrimidinone 5'-phosphate + Formate + 2 H+ + Diphosphate  (cytosol)
   Genes: WP_070068578.1

89. Diaminohydroxyphosphoribosylaminopryrimidine deaminase (25drapp), EC 3.5.4.26
   2,5-Diamino-6-(ribosylamino)-4-(3H)-pyrimidinone 5'-phosphate + H+ + H2O -> 5-Amino-6-(5'-phosphoribosylamino)uracil + Ammonium  (cytosol)
   Genes: WP_070069366.1

90. 5-amino-6-(5-phosphoribosylamino)uracil reductase, EC 1.1.1.193
   5-Amino-6-(5'-phosphoribosylamino)uracil + H+ + NADPH -> 5-Amino-6-(5'-phosphoribitylamino)uracil + NADP+  (cytosol)
   Genes: WP_070069366.1

91. Pyrimidine phosphatase, EC 3.1.3.-
   5-Amino-6-(5'-phosphoribitylamino)uracil + H2O -> 4-(1-D-Ribitylamino)-5-aminouracil + Phosphate  (cytosol)

92. GTP diphosphokinase, EC 2.7.6.5
   ATP + GTP -> AMP + Guanosine 3'-diphosphate 5'-triphosphate + H+  (cytosol)
   Genes: WP_070068897.1 or WP_070070942.1

93. Guanosine 3'-diphosphate 5'-triphosphate 3'-diphosphatase, EC 3.1.7.2
   Guanosine 3'-diphosphate 5'-triphosphate + H2O -> GTP + Diphosphate  (cytosol)
   Genes: WP_070070940.1 or WP_070071009.1

94. Guanosine-5'-triphosphate,3'-diphosphate diphosphatase, EC 3.6.1.40
   Guanosine 3'-diphosphate 5'-triphosphate + H2O -> H+ + Phosphate + Guanosine 3',5'-bis(diphosphate)  (cytosol)
   Genes: WP_070068348.1

95. Hydroxyethylthiazole kinase, EC 2.7.1.50
   4-Methyl-5-(2-hydroxyethyl)-thiazole + ATP -> 4-Methyl-5-(2-phosphoethyl)-thiazole + ADP + H+  (cytosol)
   Genes: WP_070069888.1

96. Hydroxymethylpyrimidine kinase (ATP), EC 2.7.1.49
   4-Amino-5-hydroxymethyl-2-methylpyrimidine + ATP -> 4-Amino-2-methyl-5-phosphomethylpyrimidine + ADP + H+  (cytosol)
   Genes: WP_070069455.1 or WP_070070067.1

97. Isochorismate synthase, EC 5.4.4.2
   Chorismate <-> Isochorismate  (cytosol)
   Genes: WP_070070009.1

98. Isochorismatase, EC 3.3.2.1
   H2O + Isochorismate -> 2,3-Dihydro-2,3-dihydroxybenzoate + Pyruvate  (cytosol)
   Genes: WP_070070008.1

99. 2,3-dihydro-2,3-dihydroxybenzoate dehydrogenase, EC 1.3.1.28
   2,3-Dihydro-2,3-dihydroxybenzoate + NAD+ <-> 2,3-Dihydroxybenzoate + H+ + NADH  (cytosol)
   Genes: WP_070070007.1 or WP_070070879.1

100. 2,3-dihydroxybenzoate adenylate synthase, EC 2.7.7.58
   2,3-Dihydroxybenzoate + ATP + H+ -> (2,3-Dihydroxybenzoyl)adenylate + Diphosphate  (cytosol)
   Genes: WP_070070016.1

101. Enterochelin synthase
   3 (2,3-Dihydroxybenzoyl)adenylate + 3 L-seryl-AMP -> 6 AMP + Enterochelin + 9 H+  (cytosol)
   Genes: WP_070070010.1

102. 2,3-dihydroxybenzoate adenylate synthase, EC 2.7.7.58
   2,3-Dihydroxybenzoate + ATP -> (2,3-Dihydroxybenzoyl)adenylate + Diphosphate  (cytosol)
   Genes: WP_070070016.1

103. Lipoyl(octanoyl) transferase
   H+ + Octanoyl-ACP (n-C8:0ACP) -> Acyl carrier protein + Octanoate (protein bound)  (cytosol)
   Genes: WP_070068472.1

104. 3-methyl-2-oxobutanoate hydroxymethyltransferase, EC 2.1.2.11
   3-Methyl-2-oxobutanoate + H2O + 5,10-Methylenetetrahydrofolate -> 2-Dehydropantoate + 5,6,7,8-Tetrahydrofolate  (cytosol)
   Genes: WP_070070936.1

105. 2-dehydropantoate 2-reductase, EC 1.1.1.169
   2-Dehydropantoate + H+ + NADPH -> NADP+ + (R)-Pantoate  (cytosol)

106. NAD diphosphatase, EC 3.6.1.9
   H2O + NAD+ -> AMP + 2 H+ + NMN  (cytosol)
   Genes: WP_070070029.1 or WP_070070142.1

107. Nicotinamide-nucleotide adenylyltransferase, EC 2.7.7.18
   ATP + H+ + NMN -> NAD+ + Diphosphate  (cytosol)
   Genes: WP_070069120.1

108. NAD kinase, EC 2.7.1.23
   ATP + NAD+ -> ADP + H+ + NADP+  (cytosol)
   Genes: WP_070068874.1

109. NAD synthase (nh3), EC 6.3.1.5
   ATP + Deamino-NAD+ + Ammonium -> AMP + H+ + NAD+ + Diphosphate  (cytosol)
   Genes: WP_070068959.1

110. Nicotinamidase, EC 3.5.1.19
   H2O + Nicotinamide -> Nicotinate + Ammonium  (cytosol)
   Genes: WP_070069336.1 or WP_070069817.1

111. Nicotinic acid mononucleotide pyrophosphorylase, EC 6.3.4.21
   ATP + H2O + Nicotinate + 5-Phospho-alpha-D-ribose 1-diphosphate -> ADP + Nicotinate D-ribonucleotide + Phosphate + Diphosphate  (cytosol)
   Genes: WP_070069097.1

112. Naphthoate synthase, EC 4.1.3.36
   O-Succinylbenzoyl-CoA -> CoA + 1,4-Dihydroxy-2-naphthoate  (cytosol)
   Genes: WP_070069518.1

113. Pyridoxal kinase, EC 2.7.1.35
   ATP + Pyridoxal -> ADP + H+ + Pyridoxal 5'-phosphate  (cytosol)

114. (L-seryl)adenylate synthase
   ATP + H+ + L-Serine <-> Diphosphate + L-seryl-AMP  (cytosol)

115. Tyrosine lyase, EC 4.1.99.19
   S-Adenosyl-L-methionine + NADPH + L-Tyrosine -> P-Cresol + 5'-Deoxyadenosine + Dehydroglycine + H+ + L-Methionine + NADP+  (cytosol)
   Genes: WP_070069130.1

116. Coproporphyrinogen oxidase (O2 required), EC 1.3.3.3
   Coproporphyrinogen III + 2 H+ + O2 -> 2 CO2 + 2 H2O + Protoporphyrinogen IX  (cytosol)
   Genes: WP_070068579.1

117. Protoporphyrinogen oxidase (aerobic), EC 1.3.3.4
   1.5 O2 + Protoporphyrinogen IX -> 3 H2O + Protoporphyrin  (cytosol)
   Genes: WP_070069153.1 or WP_070069449.1

118. Oxygen Independent coproporphyrinogen-III oxidase, EC 1.3.99.22
   2 S-Adenosyl-L-methionine + Coproporphyrinogen III -> 2 CO2 + 2 5'-Deoxyadenosine + 2 L-Methionine + Protoporphyrinogen IX  (cytosol)
   Genes: WP_070070533.1

119. Glutamate-1-semialdehyde aminotransferase, EC 5.4.3.8
   L-Glutamate 1-semialdehyde <-> 5-Amino-4-oxopentanoate  (cytosol)
   Genes: WP_070070066.1

120. Porphobilinogen synthase, EC 4.2.1.24
   2 5-Amino-4-oxopentanoate -> H+ + 2 H2O + Porphobilinogen  (cytosol)
   Genes: WP_070068831.1

121. Hydroxymethylbilane synthase, EC 4.3.1.8
   H2O + 4 Porphobilinogen -> Hydroxymethylbilane + 4 Ammonium  (cytosol)
   Genes: WP_070069408.1

122. Uroporphyrinogen-III synthase, EC 4.2.1.75
   Hydroxymethylbilane -> H2O + Uroporphyrinogen III  (cytosol)

123. Uroporphyrinogen methyltransferase, EC 2.1.1.107
   2 S-Adenosyl-L-methionine + Uroporphyrinogen III -> 2 S-Adenosyl-L-homocysteine + Dihydrosirohydrochlorin + H+  (cytosol)
   Genes: WP_070068361.1

124. Sirohydrochlorin dehydrogenase (NAD), EC 1.3.1.76
   Dihydrosirohydrochlorin + NAD+ -> H+ + NADH + Sirohydrochlorin  (cytosol)
   Genes: WP_070068361.1

125. Uroporphyrinogen decarboxylase (uroporphyrinogen III), EC 4.1.1.37
   4 H+ + Uroporphyrinogen III -> 4 CO2 + Coproporphyrinogen III  (cytosol)
   Genes: WP_070070077.1

126. Glutamyl-tRNA reductase, EC 1.2.1.70
   L-Glutamyl-tRNA(Glu) + H+ + NADPH -> L-Glutamate 1-semialdehyde + NADP+ + TRNA (Glu)  (cytosol)
   Genes: WP_070068455.1

127. Glutamyl-tRNA synthetase, EC 6.1.1.24
   ATP + L-Glutamate + TRNA (Glu) -> AMP + L-Glutamyl-tRNA(Glu) + Diphosphate  (cytosol)
   Genes: WP_070070220.1 or WP_081409231.1

Subsystem: Cofactor and Prosthetic Group Biosynthesis